Organism: Psittacicella gerlachiana. Proteins placed by automatic annotation (unreviewed entries).

Sub-pathway: 3-deoxy-D-manno-octulosonate from D-ribulose 5-phosphate
Step 2 of 3: 3-deoxy-8-phosphooctulonate synthase (EC 2.5.1.55). Genes: CKF59_05745 (A0A3A1YAP7)
  D-arabinose 5-phosphate + phosphoenolpyruvate + H2O = 3-deoxy-alpha-D-manno-2-octulosonate-8-phosphate + phosphate [RHEA:14053]

Pathway: 3-deoxy-D-manno-octulosonate biosynthesis (carbohydrate biosynthesis) in Psittacicella gerlachiana.
